Organism: Pedobacter chitinilyticus. Proteins placed by automatic annotation (unreviewed entries).

Sub-pathway: 2-hydroxy-3-oxobutyl phosphate from D-ribulose 5-phosphate
Step 1 of 1: 3,4-dihydroxy-2-butanone-4-phosphate synthase (EC 4.1.99.12); GTP cyclohydrolase II (EC 3.5.4.25). Genes: ribBA (DPV69_18390, A0A443YKL4)
  D-ribulose 5-phosphate = (2S)-2-hydroxy-3-oxobutyl phosphate + formate + H(+) [RHEA:18457]
  GTP + 4 H2O = 2,5-diamino-6-hydroxy-4-(5-phosphoribosylamino)-pyrimidine + formate + 2 phosphate + 3 H(+) [RHEA:23704]

Sub-pathway: 5-amino-6-(D-ribitylamino)uracil from GTP
Step 2 of 4: diaminohydroxyphosphoribosylaminopyrimidine deaminase (EC 3.5.4.26); 5-amino-6-(5-phosphoribosylamino)uracil reductase (EC 1.1.1.193). Genes: ribD (DPV69_02570, A0A443Z135)
  2,5-diamino-6-hydroxy-4-(5-phosphoribosylamino)-pyrimidine + H2O + H(+) = 5-amino-6-(5-phospho-D-ribosylamino)uracil + NH4(+) [RHEA:21868]
  5-amino-6-(5-phospho-D-ribitylamino)uracil + NADP(+) = 5-amino-6-(5-phospho-D-ribosylamino)uracil + NADPH + H(+) [RHEA:17845]

Sub-pathway: riboflavin from 2-hydroxy-3-oxobutyl phosphate and 5-amino-6-(D-ribitylamino)uracil
Step 1 of 2: 6,7-dimethyl-8-ribityllumazine synthase (EC 2.5.1.78). Genes: ribH (DPV69_14430, A0A3S3SR49)
  (2S)-2-hydroxy-3-oxobutyl phosphate + 5-amino-6-(D-ribitylamino)uracil = 6,7-dimethyl-8-(1-D-ribityl)lumazine + phosphate + 2 H2O + H(+) [RHEA:26152]

Pathway: riboflavin biosynthesis (cofactor biosynthesis) in Pedobacter chitinilyticus.
